Protoporphyrin-IX biosynthesis in Chitinophaga dinghuensis

Class: Porphyrin-containing compound metabolism. Proteins placed by automatic annotation (unreviewed entries).

Sub-pathway: 5-aminolevulinate from L-glutamyl-tRNA(Glu)
Step 1 of 2: glutamyl-tRNA reductase (EC 1.2.1.70). Genes: hemA (CLV59_101599, A0A327WCH5)
  (S)-4-amino-5-oxopentanoate + tRNA(Glu) + NADP(+) = L-glutamyl-tRNA(Glu) + NADPH + H(+) [RHEA:12344]
Step 2 of 2: glutamate-1-semialdehyde 2,1-aminomutase (EC 5.4.3.8). Genes: hemL (CLV59_101593, A0A327WD44)
  (S)-4-amino-5-oxopentanoate = 5-aminolevulinate [RHEA:14265]

Sub-pathway: coproporphyrinogen-III from 5-aminolevulinate
Step 1 of 4: porphobilinogen synthase (EC 4.2.1.24). Genes: CLV59_101594 (A0A327WB83)
  2 5-aminolevulinate = porphobilinogen + 2 H2O + H(+) [RHEA:24064]
Step 4 of 4: uroporphyrinogen decarboxylase (EC 4.1.1.37). Genes: hemE (CLV59_101596, A0A327WBD8)
  uroporphyrinogen III + 4 H(+) = coproporphyrinogen III + 4 CO2 [RHEA:19865]

Sub-pathway: protoporphyrinogen-IX from coproporphyrinogen-III (AdoMet route)
Step 1 of 1: coproporphyrinogen dehydrogenase (EC 1.3.98.3). Genes: CLV59_102131 (A0A327W7I9)
  coproporphyrinogen III + 2 S-adenosyl-L-methionine = protoporphyrinogen IX + 2 5'-deoxyadenosine + 2 L-methionine + 2 CO2 [RHEA:15425]
